MapMan bin: Vesicle trafficking > post-Golgi trafficking > clathrin coated vesicle (CCV) machinery
Species: Spirodela polyrhiza
Database: MapMan bin assignment (PLAZA 5.0)
Identifier: 22.3.1
Parent bin: Vesicle trafficking > post-Golgi trafficking
Child terms with annotated genes: Vesicle trafficking > post-Golgi trafficking > clathrin coated vesicle (CCV) machinery > clathrin triskelion structure (4); Vesicle trafficking > post-Golgi trafficking > clathrin coated vesicle (CCV) machinery > AP-1 trans-Golgi network cargo adaptor complex (6); Vesicle trafficking > post-Golgi trafficking > clathrin coated vesicle (CCV) machinery > AP-2 cargo adaptor complex (4); Vesicle trafficking > post-Golgi trafficking > clathrin coated vesicle (CCV) machinery > AP-3 cargo adaptor complex (4); Vesicle trafficking > post-Golgi trafficking > clathrin coated vesicle (CCV) machinery > AP-4 vacuole cargo adaptor complex (4); Vesicle trafficking > post-Golgi trafficking > clathrin coated vesicle (CCV) machinery > AP-5 cargo adaptor complex (3); Vesicle trafficking > post-Golgi trafficking > clathrin coated vesicle (CCV) machinery > TPLATE cargo co-adaptor complex (10); Vesicle trafficking > post-Golgi trafficking > clathrin coated vesicle (CCV) machinery > CCV accessory factor activities (9); Vesicle trafficking > post-Golgi trafficking > clathrin coated vesicle (CCV) machinery > CCV plasma membrane detachment (2)

Vesicle trafficking > post-Golgi trafficking > clathrin coated vesicle (CCV) machinery > clathrin triskelion structure (4):
Spipo22G0031500, Spipo16G0034200, Spipo11G0052000, Spipo23G0037500

Vesicle trafficking > post-Golgi trafficking > clathrin coated vesicle (CCV) machinery > AP-1 trans-Golgi network cargo adaptor complex (6):
Spipo1G0103100 Spipo14G0033300 Spipo19G0012200 Spipo2G0012300 Spipo0G0134700 Spipo2G0105600

Vesicle trafficking > post-Golgi trafficking > clathrin coated vesicle (CCV) machinery > AP-2 cargo adaptor complex (4):
- Spipo16G0021300
- Spipo2G0012300
- Spipo2G0020200
- Spipo5G0061600

Vesicle trafficking > post-Golgi trafficking > clathrin coated vesicle (CCV) machinery > AP-3 cargo adaptor complex (4):
- Spipo23G0016500
- Spipo3G0077100
- Spipo8G0065900
- Spipo9G0022400

Vesicle trafficking > post-Golgi trafficking > clathrin coated vesicle (CCV) machinery > AP-4 vacuole cargo adaptor complex (4):
Spipo7G0059600, Spipo26G0005100, Spipo4G0013800, Spipo18G0005200

Vesicle trafficking > post-Golgi trafficking > clathrin coated vesicle (CCV) machinery > AP-5 cargo adaptor complex (3):
- Spipo16G0030300
- Spipo7G0015500
- Spipo27G0017000

Vesicle trafficking > post-Golgi trafficking > clathrin coated vesicle (CCV) machinery > TPLATE cargo co-adaptor complex (10):
Spipo17G0033200, Spipo1G0055300, Spipo23G0006400, Spipo4G0012100, Spipo4G0012200, Spipo4G0102800, Spipo4G0103900, Spipo5G0029600, Spipo7G0059500, Spipo8G0047100

Vesicle trafficking > post-Golgi trafficking > clathrin coated vesicle (CCV) machinery > CCV accessory factor activities (9):
Spipo0G0078500, Spipo12G0061300, Spipo15G0040700, Spipo25G0005000, Spipo26G0000800, Spipo31G0010800, Spipo4G0093800, Spipo8G0069600, Spipo9G0021700

Vesicle trafficking > post-Golgi trafficking > clathrin coated vesicle (CCV) machinery > CCV plasma membrane detachment (2):
- Spipo12G0007900
- Spipo25G0009500
